EMBL GEMs Solirubrobacter soli DSM 22325: Fatty acid activation
Organism: Solirubrobacter soli DSM 22325
3 reactions and 7 genes.
The model file names no subsystems; reactions are grouped by the subsystem or pathway that their identifiers have in BiGG, VMH, KEGG or MetaCyc, so a group may be only a fragment of its pathway.

reaction | equation | compartment | EC | gene rule | PMID
FACOAL160: Fatty acid  CoA ligase  hexadecanoate | ATP + CoA + Hexadecanoate (n-C16:0) => AMP + Palmitoyl-CoA (n-C16:0CoA) + Diphosphate | cytosol | 6.2.1.3 | WP_028061923.1 or WP_028061996.1 or WP_028064313.1 or WP_028064341.1 or WP_028067081.1 or WP_028067490.1 or WP_028067753.1 | -
FACOAL161: Fatty acid  CoA ligase  hexadecenoate | ATP + CoA + Hexadecenoate (n-C16:1) => AMP + Hexadecenoyl-CoA (n-C16:1CoA) + Diphosphate | cytosol | - | WP_028064341.1 or WP_028067081.1 or WP_028067753.1 | -
FACOAL181: Fatty acid  CoA ligase  octadecenoate | ATP + CoA + Octadecenoate (n-C18:1) => AMP + Octadecenoyl-CoA (n-C18:1CoA) + Diphosphate | cytosol | - | WP_028064341.1 or WP_028067081.1 or WP_028067753.1 | -